# mRNA surveillance pathway - Methanosarcina acetivorans
KEGG pathway mac03015
Organism: Methanosarcina acetivorans (Prokaryotes > Archaea > Methanobacteriota > Methanosarcina)
Genes are placed on KEGG's reference pathway by orthology. The organism may not use every step.
Class: Genetic Information Processing > Translation

The mRNA surveillance pathway is a quality control mechanism that detects and degrades abnormal mRNAs. These pathways include nonsense-mediated mRNA decay (NMD), nonstop mRNA decay (NSD), and no-go decay (NGD). NMD is a mechanism that eliminates mRNAs containing premature translation-termination codons (PTCs). In vertebrates, PTCs trigger efficient NMD when located upstream of an exon junction complex (EJC). Upf3, together with Upf1 and Upf2, may signal the presence of the PTC to the 5'end of the transcript, resulting in decapping and rapid exonucleolytic digestion of the mRNA. In the NSD pathway, which targets mRNAs lacking termination codons, the ribosome is believed to translate through the 3' untranslated region and stall at the end of the poly(A) tail. NSD involves an eRF3-like protein, Ski7p, which is hypothesized to bind the empty A site of the ribosome and recruit the exosome to degrade the mRNA from the 3' end. NGD targets mRNAs with stalls in translation elongation for endonucleolytic cleavage in a process involving the Dom34 and Hbs1 proteins.

## Genes
- erf1 (MA_0042): peptide chain release factor [K03265]
- erf1 (MA_1008): peptide chain release factor, subunit 1 [K03265]
- pelA (MA_0652): cell division protein pelota [K06965]
